Two-component system - Aggregatibacter actinomycetemcomitans D11S-1
KEGG pathway aat02020
Organism: Aggregatibacter actinomycetemcomitans D11S-1 (Prokaryotes > Bacteria > other Gammaproteobacteria > Aggregatibacter)
Projected from a reference pathway through KEGG orthologs, so not all of it need apply to this organism.
Class: Environmental Information Processing > Signal transduction

[Interactions and regulation (reference wiring, genes placed by orthology)]
- Nitrate/Nitrite is linked to D11S_0212 [narQ] (relation type not given).
- D11S_0212 [narQ] activates D11S_0693 [narP] by phosphorylation.
- D-Glucose 6-phosphate is linked to D11S_0171 [uhpC] (relation type not given).
- D11S_0664 [cpxA] activates D11S_0663 [cpxR] by phosphorylation.
- L-Noradrenaline/L-Adrenaline activates D11S_1137 [qseC].
- D11S_1137 [qseC] activates D11S_1136 [qseB] by phosphorylation.
- Ubiquinone/Menaquinone/2-Demethylmenaquinone inhibits D11S_0846 [arcB].
- D11S_0846 [arcB] activates D11S_1888 [arcA] by phosphorylation.
- glnD activates D11S_0026 [glnB].
- D11S_1439 [pgtC] activates D11S_1438 [pgtB].
- D11S_1438 [pgtB] activates D11S_1437 [pgtA] by phosphorylation.
- L-Noradrenaline/L-Adrenaline is linked to D11S_1137 [qseC] (relation type not given).

[Genes]
- D11S_0918: membrane protein [K09476]
- D11S_0664: histidine kinase [K07640; EC 2.7.13.3]
- D11S_0663: transcriptional regulator [K07662]
- D11S_1137: sensor protein QseC [K07645; EC 2.7.13.3]
- D11S_1136: transcriptional regulator [K07666]
- D11S_0846: ATPase [K07648; EC 2.7.13.3]
- D11S_1888: TorR family transcriptional regulator [K07773]
- dnaA (D11S_1972): chromosomal replication initiation protein [K02313]
- D11S_1354: hypothetical protein [K19611]
- D11S_0861: citrate (pro-3S)-lyase [K01910; EC 6.2.1.22]
- D11S_0860: citrate lyase subunit gamma [K01646]
- D11S_0859: citrate lyase subunit beta [K01644; EC 4.1.3.34]
- D11S_0858: citrate lyase subunit alpha [K01643; EC 2.8.3.10]
- D11S_0857: 2-(5'-triphosphoribosyl)-3'-dephospho CoA synthase [K13927; EC 2.7.7.61, 2.4.2.52]
- D11S_0303: C4-dicarboxylate ABC transporter [K07792]
- D11S_1771: C4-dicarboxylate ABC transporter [K07792]
- D11S_1980: malate oxidoreductase [K00027; EC 1.1.1.38]
- D11S_0212: ATPase [K07674; EC 2.7.13.3]
- D11S_0693: nitrate/nitrite response regulator [K07685]
- D11S_0812: fumarate reductase [K00244; EC 1.3.5.1]
- D11S_0811: fumarate reductase [K00245; EC 1.3.5.1]
- D11S_0810: fumarate reductase [K00246]
- D11S_0809: fumarate reductase [K00247]
- D11S_0171: MFS transporter [K07783]
- D11S_0654: carbon storage regulator [K03563]
- D11S_0764: fimbrial protein [K02651]
- D11S_0762: flp operon protein C [K02279]
- D11S_0761: secretin [K02280]
- D11S_0759: pilus assembly protein [K02282]
- D11S_0758: pilus assembly protein CpaF [K02283; EC 7.4.2.8]
- D11S_0757: MaoC protein [K12510]
- D11S_0756: pilus assembly protein TadC [K12511]
- glnD (D11S_1552): protein-PII uridylyltransferase [K00990; EC 2.7.7.59]
- D11S_0026: hypothetical protein [K04751]
- glnA (D11S_1485): glutamine synthetase [K01915; EC 6.3.1.2]
- D11S_0077: acetyl-CoA:acetoacetyl-CoA transferase subunit alpha [K01034; EC 2.8.3.8, 2.8.3.9]
- D11S_0078: acetate CoA-transferase [K01035; EC 2.8.3.8, 2.8.3.9]
- D11S_0079: short-chain fatty acid transporter [K02106]
- D11S_0080: acetyl-CoA acetyltransferase [K00626; EC 2.3.1.9]
- D11S_1439: pesticidal protein Cry1Aa [K08478]
- D11S_1438: histidine kinase [K08475; EC 2.7.13.3]
- D11S_1437: Fis family transcriptional regulator [K08476]
- D11S_1584: sialic acid-binding protein [K11688]
- D11S_1513: membrane protein [K11690]
- D11S_1585: C4-dicarboxylate ABC transporter permease [K21393]
- D11S_0444: cyclic AMP receptor protein [K10914]
- D11S_1844: cytochrome d terminal oxidase subunit 1 [K00425; EC 7.1.1.7]
- D11S_1843: cytochrome d ubiquinol oxidase subunit 2 [K00426; EC 7.1.1.7]
- D11S_0095: protein tyrosine phosphatase [K25307; EC 3.1.3.48]
